3',5'-cyclic AMP degradation in Mesitornis unicolor

Class: Purine metabolism. Proteins placed by automatic annotation (unreviewed entries).

Sub-pathway: AMP from 3',5'-cyclic AMP
Step 1 of 1: 3',5'-cyclic-AMP phosphodiesterase (EC 3.1.4.53). Genes: N332_14091 (A0A091RKB9), N332_08132 (A0A091S692)
  3',5'-cyclic AMP + H2O = AMP + H(+) [RHEA:25277]
